Lipopolysaccharide biosynthesis - Trifolium pratense (red clover)
KEGG pathway tpra00540
Organism: Trifolium pratense (red clover) (Eukaryotes > Plants > Eudicots > Pea family)
Genes are placed on KEGG's reference pathway by orthology. The organism may not use every step.
Class: Metabolism > Glycan biosynthesis and metabolism

Lipopolysaccharide (LPS) is the major component of the outer membrane of Gram-negative bacteria consisting of three domains: a hydrophobic anchor called lipid A, a non-repeating core oligosaccharide (OS) and a repetitive glycan polymer called O-antigen or O-polysaccharide (O-PS). The enzymes for the biosynthesis of lipid A are well conserved among Gram-negative bacterial species. The core OS connecting lipid A with O-antigen is divided into inner and outer parts. Five core types, K-12 and R1-R4, are identified in Escherichia coli, with the common inner part composed of Kdo (ketodeoxyoctulosonic acid) and Hep (heptose) residues and the outer part made of various sugar residues. O-antigen is the most variable part used for serotyping of pathogenic Escherichia coli, where about 170 types are known. All three domains are involved in toxicity, pathogenicity, antimicrobial resistance and other activities.

KDO2-lipid A biosynthesis, Raetz pathway, LpxL-LpxM type (module M00060, partly present):
(1) UDP-N-acetyl-alpha-D-glucosamine => UDP-3-O-(3-hydroxytetradecanoyl)-N-acetylglucosamine. (3R)-3-Hydroxytetradecanoyl-[acyl-carrier protein] + UDP-N-acetyl-alpha-D-glucosamine <=> Acyl-carrier protein + UDP-3-O-(3-hydroxytetradecanoyl)-N-acetylglucosamine (R04567, EC 2.3.1.129). Catalysed by UDP-N-acetylglucosamine acyltransferase: 123884014.
(2) UDP-3-O-(3-hydroxytetradecanoyl)-N-acetylglucosamine => UDP-3-O-(3-hydroxytetradecanoyl)-D-glucosamine. UDP-3-O-(3-hydroxytetradecanoyl)-N-acetylglucosamine + H2O <=> UDP-3-O-(3-hydroxytetradecanoyl)-D-glucosamine + Acetate (R04587, EC 3.5.1.108). Catalysed by UDP-3-O-[3-hydroxymyristoyl] N-acetylglucosamine deacetylase: 123902732.
(3) UDP-3-O-(3-hydroxytetradecanoyl)-D-glucosamine => UDP-2,3-bis(3-hydroxytetradecanoyl)glucosamine. UDP-3-O-(3-hydroxytetradecanoyl)-D-glucosamine + (3R)-3-Hydroxytetradecanoyl-[acyl-carrier protein] <=> UDP-2,3-bis(3-hydroxytetradecanoyl)glucosamine + Acyl-carrier protein (R04550, EC 2.3.1.191). Catalysed by UDP-3-O-[3-hydroxymyristoyl] glucosamine N-acyltransferase: 123893196.
(4) UDP-2,3-bis(3-hydroxytetradecanoyl)glucosamine => Lipid X. Reaction R04549. No gene is listed for this step.
(5) UDP-2,3-bis(3-hydroxytetradecanoyl)glucosamine + Lipid X => Lipid A disaccharide. UDP-2,3-bis(3-hydroxytetradecanoyl)glucosamine + Lipid X <=> UDP + Lipid A disaccharide (R04606, EC 2.4.1.182). Catalysed by lipid-A-disaccharide synthase: 123883549.
(6) Lipid A disaccharide => 2,3,2'3'-Tetrakis(3-hydroxytetradecanoyl)-D-glucosaminyl-1,6-beta-D-glucosamine 1,4'-bisphosphate. ATP + Lipid A disaccharide <=> ADP + 2,3,2'3'-Tetrakis(3-hydroxytetradecanoyl)-D-glucosaminyl-1,6-beta-D-glucosamine 1,4'-bisphosphate (R04657, EC 2.7.1.130). Catalysed by tetraacyldisaccharide 4'-kinase: 123916199.
(7) 2,3,2'3'-Tetrakis(3-hydroxytetradecanoyl)-D-glucosaminyl-1,6-beta-D-glucosamine 1,4'-bisphosphate => 3-Deoxy-D-manno-octulosonyl-lipid IV(A). 2,3,2'3'-Tetrakis(3-hydroxytetradecanoyl)-D-glucosaminyl-1,6-beta-D-glucosamine 1,4'-bisphosphate + CMP-3-deoxy-D-manno-octulosonate <=> 3-Deoxy-D-manno-octulosonyl-lipid IV(A) + CMP (R04658, EC 2.4.99.12). Catalysed by 3-deoxy-D-manno-octulosonic-acid transferase: 123902554, 123904344.
(8) 3-Deoxy-D-manno-octulosonyl-lipid IV(A) => KDO2-lipid IVA. 3-Deoxy-D-manno-octulosonyl-lipid IV(A) + CMP-3-deoxy-D-manno-octulosonate <=> KDO2-lipid IVA + CMP (R05074, EC 2.4.99.13). Catalysed by 3-deoxy-D-manno-octulosonic-acid transferase: 123902554, 123904344.
(9) KDO2-lipid IVA => Lauroyl-KDO2-lipid IV(A). Reaction R05146. No gene is listed for this step.
(10) Lauroyl-KDO2-lipid IV(A) => KDO2-lipid A. Reaction R05075. No gene is listed for this step.

Further reactions:
- 3-Deoxy-D-manno-octulosonyl-lipid IV(A) + CMP-3-deoxy-D-manno-octulosonate <=> Di[3-deoxy-D-manno-octulosonyl]-lipid IV(A) + CMP (R06285, EC 2.4.99.13). Catalysed by 3-deoxy-D-manno-octulosonic-acid transferase: 123902554, 123904344.
